Pathway: Streptomycin biosynthesis - Oceanisphaera avium
KEGG pathway ocm00521
Organism: Oceanisphaera avium (Prokaryotes > Bacteria > other Gammaproteobacteria > Oceanisphaera)
Derived from the reference map by orthology, which does not show that the pathway is active here.
Class: Metabolism > Biosynthesis of other secondary metabolites

Streptomycin is an aminocyclitol-aminoglycoside antibiotic produced by Streptomyces griseus. Streptomycin consists of aminocyclitol (streptidine), 6-deoxyhexose (streptose), and N-methyl-L-glucosamine moieties, which are formed by independent biosynthetic pathways. All of the moieties are derived from D-glucose. The streptidine moiety is synthesized via myo-inositol, which is then oxidized at C-1 and transaminated to give scyllo-inosamine. After phosphorylation, the compound is transamidinated by arginine. The same procedure is repeated at the C-3 position. The streptose moiety is made from D-glucose via a dTDP-glucose pathway. The exact biosynthetic route for the N-methyl-L-glucosamine moiety is unknown, though the biosynthetic gene cluster have been proposed.

[dTDP-L-Rha biosynthesis, Glc-1P => dTDP-L-Rha (module M00793, complete in this genome)]
1. D-Glucose 1-phosphate => dTDP-glucose. dTTP + D-Glucose 1-phosphate <=> Diphosphate + dTDP-glucose (R02328, EC 2.7.7.24). Catalysed by glucose-1-phosphate thymidylyltransferase: CBP12_00500.
2. dTDP-glucose => dTDP-4-oxo-6-deoxy-D-glucose. dTDP-glucose <=> dTDP-4-oxo-6-deoxy-D-glucose + H2O (R06513, EC 4.2.1.46). Catalysed by dTDP-glucose 4,6-dehydratase: CBP12_00490.
3. dTDP-4-oxo-6-deoxy-D-glucose <=> dTDP-4-dehydro-beta-L-rhamnose (R06514, EC 5.1.3.13). Catalysed by dTDP-4-dehydrorhamnose 3,5-epimerase: CBP12_00505.
4. dTDP-4-dehydro-beta-L-rhamnose => dTDP-L-rhamnose. dTDP-L-rhamnose + NADP+ <=> dTDP-4-dehydro-beta-L-rhamnose + NADPH + H+ (R02777, EC 1.1.1.133). Catalysed by dTDP-4-dehydrorhamnose reductase: CBP12_00495.

[Further reactions]
- D-Glucose 1-phosphate <=> D-Glucose 6-phosphate (R08639, EC 5.4.2.2). Catalysed by phosphoglucomutase: CBP12_01990.
- 1D-myo-Inositol 3-phosphate => myo-Inositol. 1D-myo-Inositol 3-phosphate + H2O <=> myo-Inositol + Orthophosphate (R01187, EC 3.1.3.25). Catalysed by myo-inositol-1(or 4)-monophosphatase: CBP12_00290.

[Compounds on the reference map, across all species]
D-Glucose; D-Glucose 6-phosphate; D-Glucose 1-phosphate; myo-Inositol; Streptomycin; dTDP-4-dehydro-beta-L-rhamnose; 2,4,6/3,5-Pentahydroxycyclohexanone; dTDP-glucose; Streptidine 6-phosphate; Streptomycin 6-phosphate; 1-Amino-1-deoxy-scyllo-inositol; Dihydrostreptomycin 6-phosphate; 1-Amino-1-deoxy-scyllo-inositol 4-phosphate; 1-Guanidino-1-deoxy-scyllo-inositol 4-phosphate; 1D-1-Guanidino-3-amino-1,3-dideoxy-scyllo-inositol; dTDP-L-rhamnose; dTDP-L-dihydrostreptose; 1D-myo-Inositol 3-phosphate; 1-Guanidino-1-deoxy-scyllo-inositol; 1D-1-Guanidino-1-deoxy-3-dehydro-scyllo-inositol; O-(1->4)-alpha-L-Dihydrostreptosyl-streptidine 6-phosphate; NDP-N-methyl-L-glucosamine; N1-Amidinostreptamine 6-phosphate; dTDP-4-oxo-6-deoxy-D-glucose

[Modules complete in this genome]
- dTDP-L-Rha biosynthesis, Glc-1P => dTDP-L-Rha (M00793)

[Drugs]
- Streptomycin (INN)

[Related pathways]
- Polyketide sugar unit biosynthesis
